MapMan bin: RNA processing > pre-mRNA splicing > U1/U2/U4/U5-associated Sm accessory ribonucleoprotein complex > component Sm-G
Species: Secale cereale
Database: MapMan bin assignment (PLAZA 5.0)
Identifier: 16.2.2.7
Parent bin: RNA processing > pre-mRNA splicing > U1/U2/U4/U5-associated Sm accessory ribonucleoprotein complex

Genes assigned to this bin (1):
- GWHGASIY007369
